MapMan bin: Protein modification > phosphorylation > CK protein kinase superfamily
Species: Daucus carota
Database: MapMan bin assignment (PLAZA 5.0)
Identifier: 18.4.4
Parent bin: Protein modification > phosphorylation
Child terms with annotated genes: Protein modification > phosphorylation > CK protein kinase superfamily > protein kinase (CKL) (11); Protein modification > phosphorylation > CK protein kinase superfamily > protein kinase (MLK) (7)

Protein modification > phosphorylation > CK protein kinase superfamily > protein kinase (CKL) (11):
- DCAR_027323
- DCAR_007640
- DCAR_002315
- DCAR_018498
- DCAR_026408
- DCAR_007715
- DCAR_011913
- DCAR_028270
- DCAR_010508
- DCAR_012054
- DCAR_005682

Protein modification > phosphorylation > CK protein kinase superfamily > protein kinase (MLK) (7):
DCAR_000759 DCAR_004463 DCAR_013688 DCAR_016192 DCAR_023077 DCAR_024345 DCAR_028720
